Tetrahydrofolate interconversion in Maridesulfovibrio gilichinskyi

Class: One-carbon metabolism. Proteins placed by automatic annotation (unreviewed entries).

Member: glycine hydroxymethyltransferase (EC 2.1.2.1). Genes: glyA (SAMN06295933_0228, A0A1X7C2T2), glyA (SAMN06295933_1065, A0A1X7CQU7)
  (6R)-5,10-methylene-5,6,7,8-tetrahydrofolate + glycine + H2O = (6S)-5,6,7,8-tetrahydrofolate + L-serine [RHEA:15481]
Member: methylenetetrahydrofolate reductase (NADH) (EC 1.5.1.54); methylenetetrahydrofolate reductase [NAD(P)H] (EC 1.5.1.20). Genes: SAMN06295933_3514 (A0A1X7EZE0)
  (6S)-5-methyl-5,6,7,8-tetrahydrofolate + NAD(+) = (6R)-5,10-methylene-5,6,7,8-tetrahydrofolate + NADH + H(+) [RHEA:19821]
Member: methenyltetrahydrofolate cyclohydrolase (EC 3.5.4.9); methylenetetrahydrofolate dehydrogenase (NADP(+)) (EC 1.5.1.5). Genes: folD (SAMN06295933_3175, A0A1X7EMW1)
  (6R)-5,10-methenyltetrahydrofolate + H2O = (6R)-10-formyltetrahydrofolate + H(+) [RHEA:23700]
  (6R)-5,10-methylene-5,6,7,8-tetrahydrofolate + NADP(+) = (6R)-5,10-methenyltetrahydrofolate + NADPH [RHEA:22812]
Other members. Genes: SAMN06295933_1189 (A0A1X7CSN8)
